Pathway: Galactose metabolism - Tribolium castaneum (red flour beetle)
KEGG pathway tca00052
Organism: Tribolium castaneum (red flour beetle) (Eukaryotes > Animals > Insects > Coleoptera)
Derived from the reference map by orthology, which does not show that the pathway is active here.
Class: Metabolism > Carbohydrate metabolism

Galactose degradation, Leloir pathway, galactose => alpha-D-glucose-1P (module M00632, complete in this genome):
1. D-Galactose <=> alpha-D-Galactose (R10619, EC 5.1.3.3). Catalysed by aldose 1-epimerase: 660201, 659272.
2. alpha-D-Galactose => alpha-D-Galactose 1-phosphate. ATP + alpha-D-Galactose <=> ADP + alpha-D-Galactose 1-phosphate (R01092, EC 2.7.1.6). Catalysed by galactokinase: 657353.
3. alpha-D-Galactose 1-phosphate + UDP-glucose <=> UDP-alpha-D-galactose + D-Glucose 1-phosphate. UDP-glucose + alpha-D-Galactose 1-phosphate <=> D-Glucose 1-phosphate + UDP-alpha-D-galactose (R00955, EC 2.7.7.12). Catalysed by UDPglucose--hexose-1-phosphate uridylyltransferase: Galt (658031).
4. UDP-alpha-D-galactose <=> UDP-glucose. UDP-glucose <=> UDP-alpha-D-galactose (R00291, EC 5.1.3.2). Catalysed by UDP-glucose 4-epimerase: 655213, Gale (657035).

Further reactions:
D-Galactose <=> Galactitol. D-Galactose + NADH + H+ <=> Galactitol + NAD+ (R01093, EC 1.1.1.21). Catalysed by aldehyde reductase: 657943, 658019, 658097.
D-Tagatose 6-phosphate <=> D-Tagatose 1,6-bisphosphate. D-Tagatose 6-phosphate + ATP <=> D-Tagatose 1,6-bisphosphate + ADP (R03236, EC 2.7.1.11). Catalysed by 6-phosphofructokinase 1: Pfk (658327).
D-Tagatose 6-phosphate <=> D-Tagatose 1,6-bisphosphate. CTP + D-Tagatose 6-phosphate <=> CDP + D-Tagatose 1,6-bisphosphate (R03237, EC 2.7.1.11). Catalysed by 6-phosphofructokinase 1: Pfk.
D-Tagatose 6-phosphate <=> D-Tagatose 1,6-bisphosphate. UTP + D-Tagatose 6-phosphate <=> UDP + D-Tagatose 1,6-bisphosphate (R03238, EC 2.7.1.11). Catalysed by 6-phosphofructokinase 1: Pfk.
D-Tagatose 6-phosphate <=> D-Tagatose 1,6-bisphosphate. ITP + D-Tagatose 6-phosphate <=> IDP + D-Tagatose 1,6-bisphosphate (R03239, EC 2.7.1.11). Catalysed by 6-phosphofructokinase 1: Pfk.
D-Galactose <=> Galactitol. D-Galactose + NADPH + H+ <=> Galactitol + NADP+ (R01095, EC 1.1.1.21). Catalysed by aldehyde reductase: 657943, 658019, 658097.
alpha-D-Glucose <=> alpha-D-Glucose 6-phosphate. ATP + alpha-D-Glucose <=> ADP + alpha-D-Glucose 6-phosphate (R01786, EC 2.7.1.1). Catalysed by hexokinase: 657694, 659227.
Sucrose => D-Glucose + D-Fructose. Sucrose + H2O <=> D-Fructose + D-Glucose (R00801, EC 3.2.1.20). Catalysed by alpha-glucosidase: 664111; lysosomal alpha-glucosidase: 658192, 657390.
D-Glucose 1-phosphate <=> UDP-glucose. UTP + D-Glucose 1-phosphate <=> Diphosphate + UDP-glucose (R00289, EC 2.7.7.9). Catalysed by UTP--glucose-1-phosphate uridylyltransferase: UGP (660308).
D-Glucose 1-phosphate <=> alpha-D-Glucose 6-phosphate (R00959, EC 5.4.2.2). Catalysed by phosphoglucomutase: Pgm1 (654888); phosphoglucomutase / phosphopentomutase: Pgm2a (662835).

Compounds on the reference map, across all species:
UDP-glucose; D-Glucose; UDP-alpha-D-galactose; D-Fructose 6-phosphate; Sucrose; D-Fructose; D-Glucose 1-phosphate; Glycerone phosphate; Glycerol; D-Glyceraldehyde 3-phosphate; D-Galactose; myo-Inositol; D-Mannose; Lactose; alpha-D-Glucose; alpha-D-Galactose 1-phosphate; Raffinose; D-Glyceraldehyde; alpha-D-Glucose 6-phosphate; D-Sorbitol; D-Tagatose; D-Galactonate; alpha-D-Galactose; D-Tagatose 6-phosphate; D-Galactose 6-phosphate; N-Acetyl-D-galactosamine; 2-Dehydro-3-deoxy-D-galactonate; alpha-D-Galactosyl-(1->3)-1D-myo-inositol; 2-Dehydro-3-deoxy-6-phospho-D-galactonate; Stachyose; Galactitol; D-Galactosamine; D-Galactono-1,5-lactone; D-Galactono-1,4-lactone; UDP-alpha-D-galactofuranose; D-Tagatose 1,6-bisphosphate; Lactose 6'-phosphate; Melibiitol; Epimelibiose; 3-beta-D-Galactosyl-sn-glycerol; Melibiose; D-Gal alpha 1->6D-Gal alpha 1->6D-Glucose; Galactan; Galactitol 1-phosphate; N-Acetyl-D-galactosamine 6-phosphate; D-Galactosamine 6-phosphate

Modules complete in this genome:
Galactose degradation, Leloir pathway, galactose => alpha-D-glucose-1P (M00632)
UDP-Gal biosynthesis, Gal => UDP-Gal (M00554)

Related pathways:
Glycolysis / Gluconeogenesis; Pentose phosphate pathway; Pentose and glucuronate interconversions; Fructose and mannose metabolism; Amino sugar and nucleotide sugar metabolism
